Pyridoxal phosphate biosynthesis in Moraxella catarrhalis BBH18

Genome GCF_000092265.1 (Gammaproteobacteria); 5 of 8 orthologous groups present.

- PdxB, 4-phosphoerythronate dehydrogenase (COG1052; EC 1.1.1.290): MCR_RS06890 (WP_003658602.1, 318 aa)
  4-phospho-D-erythronate + NAD(+) = (R)-3-hydroxy-2-oxo-4-phosphooxybutanoate + NADH + H(+)
- dxs, Deoxyxylulose-5-phosphate synthase (COG1154; EC 2.2.1.7): MCR_RS06380 (WP_003657627.1, 698 aa)
  D-glyceraldehyde 3-phosphate + pyruvate + H(+) = 1-deoxy-D-xylulose 5-phosphate + CO2
- pdxA, 4-hydroxy-L-threonine phosphate dehydrogenase PdxA (COG1995; EC 1.1.1.262): MCR_RS04695 (WP_003673159.1, 386 aa)
  4-(phosphooxy)-L-threonine + NAD(+) = 3-amino-2-oxopropyl phosphate + CO2 + NADH
- pdxJ, Pyridoxine 5'-phosphate synthase PdxJ (COG0854; EC 2.6.99.2): MCR_RS07640 (WP_013108208.1, 249 aa)
  3-amino-2-oxopropyl phosphate + 1-deoxy-D-xylulose 5-phosphate = pyridoxine 5'-phosphate + phosphate + 2 H2O + H(+)
- pdxH, Pyridoxine/pyridoxamine 5'-phosphate oxidase (COG0259; EC 1.4.3.5): MCR_RS03175 (WP_003659443.1, 211 aa)
  (1) pyridoxamine 5'-phosphate + O2 + H2O = pyridoxal 5'-phosphate + H2O2 + NH4(+). (2) pyridoxine 5'-phosphate + O2 = pyridoxal 5'-phosphate + H2O2
Not found in this genome: pdxK (COG2240), SNZ1 (COG0214), SNZ2 (COG0311)
